CTP biosynthesis via salvage pathway in Flavobacterium hiemivividum

Class: Pyrimidine metabolism. Proteins placed by automatic annotation (unreviewed entries).

Sub-pathway: CTP from cytidine
Step 1 of 3: uridine/cytidine kinase (EC 2.7.1.48). Genes: E0F98_00445 (A0A4V2Z1T0)
  cytidine + ATP = CMP + ADP + H(+) [RHEA:24674]
  uridine + ATP = UMP + ADP + H(+) [RHEA:16825]
